MapMan bin: RNA processing > pre-mRNA splicing > U2-type-intron-specific major spliceosome > U2 small nuclear ribonucleoprotein particle (snRNP) > U2AF pre-RNA splicing auxiliary factor heterodimer > small subunit U2AF1/U2AF35
Species: Lotus japonicus
Database: MapMan bin assignment (PLAZA 5.0)
Identifier: 16.2.1.2.11.1
Parent bin: RNA processing > pre-mRNA splicing > U2-type-intron-specific major spliceosome > U2 small nuclear ribonucleoprotein particle (snRNP) > U2AF pre-RNA splicing auxiliary factor heterodimer

Genes assigned to this bin (4):
Lj1g0014738, Lj2g0024539, Lj3g0004634, Lj3g0023331
